Organism: Xianfuyuplasma coldseepsis zrk13, genome GCF_014023125.1 (Mycoplasmota); 6 of 20 orthologous groups of one pathway present.

- PurB, Adenylosuccinate lyase (COG0015; EC 4.3.2.2): G4Z02_RS03850 (WP_258878546.1, 431 aa)
  (1) N(6)-(1,2-dicarboxyethyl)-AMP = fumarate + AMP. (2) (2S)-2-[5-amino-1-(5-phospho-beta-D-ribosyl)imidazole-4-carboxamido]succinate = 5-amino-1-(5-phospho-beta-D-ribosyl)imidazole-4-carboxamide + fumarate
- PurH, Phosphoribosylaminoimidazolecarboxamide formyltransferase (AICAR transformylase) (COG0138; EC 2.1.2.3): G4Z02_RS04555 (WP_258878669.1, 511 aa)
  (6R)-10-formyltetrahydrofolate + 5-amino-1-(5-phospho-beta-D-ribosyl)imidazole-4-carboxamide = 5-formamido-1-(5-phospho-D-ribosyl)imidazole-4-carboxamide + (6S)-5,6,7,8-tetrahydrofolate
- PurA, Adenylosuccinate synthase (COG0104; EC 6.3.4.4): G4Z02_RS03925 (WP_258878561.1, 428 aa)
  IMP + L-aspartate + GTP = N(6)-(1,2-dicarboxyethyl)-AMP + GDP + phosphate + 2 H(+)
- GuaB, IMP dehydrogenase/GMP reductase (COG0516; EC 1.1.1.205): G4Z02_RS02325 (WP_258878252.1, 357 aa), G4Z02_RS04550 (WP_258878668.1, 486 aa)
  IMP + NAD(+) + H2O = XMP + NADH + H(+)
- GuaA1, GMP synthase, glutamine amidotransferase domain (COG0518; EC 6.3.5.2): G4Z02_RS04560 (WP_258878670.1, 509 aa)
  XMP + L-glutamine + ATP + H2O = GMP + L-glutamate + AMP + diphosphate + 2 H(+)
- GuaA2, GMP synthase, PP-ATPase domain/subunit (COG0519; EC 6.3.5.2): G4Z02_RS04560 (WP_258878670.1, 509 aa)
  XMP + L-glutamine + ATP + H2O = GMP + L-glutamate + AMP + diphosphate + 2 H(+)
Not found in this genome: PurF (COG0034), PurD (COG0151), PurN (COG0299), PurT (COG0027), PurU (COG0788), PurL1 (COG0046), PurL2 (COG0047), PurS (COG1828), PurM (COG0150), PurK (COG0026), PurE (COG0041), PurC (COG0152), PurP (COG1759), PurO (COG3363)

Pathway or system: Purine biosynthesis.
